UDP-alpha-D-glucuronate biosynthesis in Streptomyces jeddahensis

Class: Nucleotide-sugar biosynthesis. Proteins placed by automatic annotation (unreviewed entries).

Sub-pathway: UDP-alpha-D-glucuronate from UDP-alpha-D-glucose
Step 1 of 1: UDP-glucose 6-dehydrogenase (EC 1.1.1.22). Genes: ywqF (STSP_59010, A0A177HJG2), tuaD (STSP_03700, A0A177HZQ2)
  UDP-alpha-D-glucose + 2 NAD(+) + H2O = UDP-alpha-D-glucuronate + 2 NADH + 3 H(+) [RHEA:23596]
